Pathway: O-Antigen nucleotide sugar biosynthesis - Sphingobium fuliginis KK22
KEGG pathway sbar00541
Organism: Sphingobium fuliginis KK22 (Prokaryotes > Bacteria > Alphaproteobacteria > Sphingobium)
Derived from the reference map by orthology, which does not show that the pathway is active here.
Class: Metabolism > Glycan biosynthesis and metabolism

GDP-6-deoxy-Tal biosynthesis, GDP-Man => GDP-6-deoxy-Tal (module M01019, complete in this genome):
Step 1: GDP-mannose => GDP-4-dehydro-6-deoxy-D-mannose. GDP-mannose <=> GDP-4-dehydro-6-deoxy-D-mannose + H2O (R00888, EC 4.2.1.47). Catalysed by GDPmannose 4,6-dehydratase: gmd (H5V43_11350).
Step 2: GDP-4-dehydro-6-deoxy-D-mannose => GDP-6-deoxy-D-talose. GDP-6-deoxy-D-talose + NAD+ <=> GDP-4-dehydro-6-deoxy-D-mannose + NADH + H+ (R03396, EC 1.1.1.135). Catalysed by GDP-6-deoxy-D-talose 4-dehydrogenase: H5V43_11355. Alternatively: GDP-6-deoxy-D-talose + NADP+ <=> GDP-4-dehydro-6-deoxy-D-mannose + NADPH + H+ (R03398, EC 1.1.1.135). Catalysed by GDP-6-deoxy-D-talose 4-dehydrogenase: H5V43_11355.

UDP-ManNAcA biosynthesis, UDP-GlcNAc => UDP-ManNAcA (module M01014, complete in this genome):
Step 1: UDP-N-acetyl-alpha-D-glucosamine <=> UDP-N-acetyl-D-mannosamine (R00420, EC 5.1.3.14). Catalysed by UDP-N-acetylglucosamine 2-epimerase (non-hydrolysing): wecB (H5V43_04425).
Step 2: UDP-N-acetyl-D-mannosamine => UDP-N-acetyl-D-mannosaminouronate. UDP-N-acetyl-D-mannosamine + 2 NAD+ + H2O <=> UDP-N-acetyl-D-mannosaminouronate + 2 NADH + 2 H+ (R03317, EC 1.1.1.336). Catalysed by UDP-N-acetyl-D-mannosaminuronic acid dehydrogenase: wecC (H5V43_04430).

CMP-KDO biosynthesis, ribulose-5P => CMP-KDO (module M00063, partly present):
Step 1: D-Ribulose 5-phosphate <=> D-Arabinose 5-phosphate. D-Arabinose 5-phosphate <=> D-Ribulose 5-phosphate (R01530, EC 5.3.1.13). Catalysed by arabinose-5-phosphate isomerase: H5V43_11900.
Step 2: D-Arabinose 5-phosphate => 3-Deoxy-D-manno-octulosonate 8-phosphate. 3-Deoxy-D-manno-octulosonate 8-phosphate + Orthophosphate <=> Phosphoenolpyruvate + D-Arabinose 5-phosphate + H2O (R03254, EC 2.5.1.55). Catalysed by 2-dehydro-3-deoxyphosphooctonate aldolase (KDO 8-P synthase): kdsA (H5V43_14765).
Step 3: 3-Deoxy-D-manno-octulosonate 8-phosphate => 3-Deoxy-D-manno-octulosonate. Reaction R03350. No gene is listed for this step.
Step 4: 3-Deoxy-D-manno-octulosonate => CMP-3-deoxy-D-manno-octulosonate. CTP + 3-Deoxy-D-manno-octulosonate <=> Diphosphate + CMP-3-deoxy-D-manno-octulosonate (R03351, EC 2.7.7.38). Catalysed by 3-deoxy-manno-octulosonate cytidylyltransferase (CMP-KDO synthetase): kdsB (H5V43_11895).

Further reactions:
* UDP-glucose => UDP-glucuronate. UDP-glucose + H2O + 2 NAD+ <=> UDP-glucuronate + 2 NADH + 2 H+ (R00286, EC 1.1.1.22). Catalysed by UDPglucose 6-dehydrogenase: H5V43_04420, H5V43_06445.
* CDP-3,6-dideoxy-D-glucose <=> CDP-3,6-dideoxy-D-mannose (R04266, EC 5.1.3.10). Catalysed by CDP-paratose 2-epimerase: H5V43_08490.
* D-Mannose 1-phosphate <=> GDP-mannose. GTP + D-Mannose 1-phosphate <=> Diphosphate + GDP-mannose (R00885, EC 2.7.7.13). Catalysed by mannose-1-phosphate guanylyltransferase: H5V43_11440; mannose-1-phosphate guanylyltransferase / mannose-6-phosphate isomerase: H5V43_15365.
* D-Glucose 1-phosphate <=> UDP-glucose. UTP + D-Glucose 1-phosphate <=> Diphosphate + UDP-glucose (R00289, EC 2.7.7.9). Catalysed by UTP--glucose-1-phosphate uridylyltransferase: H5V43_12545.
* N-Acetyl-alpha-D-glucosamine 1-phosphate => UDP-N-acetyl-alpha-D-glucosamine. UTP + N-Acetyl-alpha-D-glucosamine 1-phosphate <=> Diphosphate + UDP-N-acetyl-alpha-D-glucosamine (R00416, EC 2.7.7.23). Catalysed by bifunctional UDP-N-acetylglucosamine pyrophosphorylase / glucosamine-1-phosphate N-acetyltransferase: glmU (H5V43_01960).

Modules complete in this genome:
* UDP-ManNAcA biosynthesis, UDP-GlcNAc => UDP-ManNAcA (M01014)
* GDP-6-deoxy-Tal biosynthesis, GDP-Man => GDP-6-deoxy-Tal (M01019)
